Carbohydrates and related molecules in Deinococcus radiodurans R1
Subsystem of EMBL GEMs Deinococcus radiodurans R1, a genome-scale metabolic model of Deinococcus radiodurans R1. It holds 4 reactions and 2 genes.
The model file names no subsystems; reactions are grouped by the subsystem or pathway that their identifiers have in BiGG, VMH, KEGG or MetaCyc, so a group may be only a fragment of its pathway.

- H2O + Formamide -> Formate + Ammonium in the cytosol. FORAMD (EC 3.5.1.49), encoded by NP_295100.1.
- ATP + 2-Inosose -> ADP + Dihydroxyacetone phosphate + 2 H+ + Malonate semialdehyde in the cytosol. Inositol catabolic reactions  lumped, no gene assigned.
- 2-Methylcitrate <-> Methylisocitrate in the cytosol. Methyl cis aconitase, no gene assigned.
- 2 H2O + Dextrin -> 2 D-Glucose in the cytosol. Maltodextrin glucosidase  dextrin, encoded by NP_295098.1.

Genes: NP_295100.1, NP_295098.1